Pyruvate fermentation to lactate in Breznakia blatticola

Class: Fermentation. Proteins placed by automatic annotation (unreviewed entries).

Sub-pathway: (S)-lactate from pyruvate
Step 1 of 1: L-lactate dehydrogenase (EC 1.1.1.27). Genes: ldh (EDD63_12620, A0A4R7ZGS5), ldh (EDD63_11139, A0A4R7ZSY4)
  (S)-lactate + NAD(+) = pyruvate + NADH + H(+) [RHEA:23444]
